Organism: Subtercola vilae. Proteins placed by automatic annotation (unreviewed entries).

Sub-pathway: chorismate from D-erythrose 4-phosphate and phosphoenolpyruvate
Step 1 of 7: 3-deoxy-7-phosphoheptulonate synthase (EC 2.5.1.54). Genes: D4765_13040 (A0A4T2BS38)
  D-erythrose 4-phosphate + phosphoenolpyruvate + H2O = 7-phospho-2-dehydro-3-deoxy-D-arabino-heptonate + phosphate [RHEA:14717]
Step 2 of 7: 3-dehydroquinate synthase (EC 4.2.3.4). Genes: aroB (D4765_07850, A0A4T2C3G8)
  7-phospho-2-dehydro-3-deoxy-D-arabino-heptonate = 3-dehydroquinate + phosphate [RHEA:21968]
Step 3 of 7: 3-dehydroquinate dehydratase (EC 4.2.1.10). Genes: aroQ (D4765_15610, A0A4T2BM13)
  3-dehydroquinate = 3-dehydroshikimate + H2O [RHEA:21096]
Step 5 of 7: shikimate kinase (EC 2.7.1.71). Genes: aroK (D4765_07845, A0A4T2C194)
  shikimate + ATP = 3-phosphoshikimate + ADP + H(+) [RHEA:13121]
Step 6 of 7: 3-phosphoshikimate 1-carboxyvinyltransferase (EC 2.5.1.19). Genes: aroA (D4765_10765, A0A4V4RFE1)
  3-phosphoshikimate + phosphoenolpyruvate = 5-O-(1-carboxyvinyl)-3-phosphoshikimate + phosphate [RHEA:21256]
Step 7 of 7: chorismate synthase (EC 4.2.3.5). Genes: aroC (D4765_07840, A0A4T2C1X1)
  5-O-(1-carboxyvinyl)-3-phosphoshikimate = chorismate + phosphate [RHEA:21020]

Pathway: chorismate biosynthesis (metabolic intermediate biosynthesis) in Subtercola vilae.
